Porphyrin and chlorophyll metabolism in unclassified Clostridiales (metagenomic species pangenome msp_1357)
Subsystem of Gut microbiome atlas model msp_1357, a genome-scale metabolic model of unclassified Clostridiales (metagenomic species pangenome msp_1357). It holds 10 reactions.
The model file names no subsystems; reactions are grouped by the subsystem or pathway that their identifiers have in BiGG, VMH, KEGG or MetaCyc, so a group may be only a fragment of its pathway.

- 2 5-Aminolevulinate -> 2 H2O + H+ + Porphobilinogen in the cytosol. 5-Aminolevulinate hydro-lyase(adding 5-aminolevulinate and (EC 4.2.1.24), no gene assigned.
- H2O + 4 Porphobilinogen -> 4 NH3 + Hydroxymethylbilane in the cytosol. Porphobilinogen ammonia-lyase (polymerizing) (EC 2.5.1.61, 4.3.1.8), no gene assigned.
- Hydroxymethylbilane <-> H2O + UroporphyrinogenIII in the cytosol. Hydroxymethylbilane hydro-lyase(cyclizing) (EC 4.2.1.75), no gene assigned.
- Protoporphyrin + Fe2+ -> Heme + 2 H+ in the cytosol. Protoporphyrin ferro-lyase (EC 4.99.1.1), no gene assigned.
- 5-Aminolevulinate <-> L-Glutamate1-semialdehyde in the cytosol. (S)-4-Amino-5-oxopentanoate 4,5-aminomutase (EC 5.4.3.8), no gene assigned.
- NADPH + H+ + L-Glutamyl-tRNA-Glu <-> NADP + L-Glutamate1-semialdehyde + tRNA-Glu in the cytosol. L-glutamate-semialdehyde: NADP+ (EC 1.2.1.70), no gene assigned.
- ATP + L-Glutamate + H+ + tRNA-Glu -> PPi + AMP + L-Glutamyl-tRNA-Glu in the cytosol. L-Glutamate:tRNA(Glu) ligase (AMP-forming) (EC 6.1.1.17, 6.1.1.24), no gene assigned.
- NADH + H+ + Biliverdin -> NAD + Bilirubin in the cytosol. Bilirubin:NAD+ oxidoreductase (EC 1.3.1.24), no gene assigned.
- NADPH + H+ + Biliverdin -> NADP + Bilirubin in the cytosol. Bilirubin:NADP+ oxidoreductase (EC 1.3.1.24), no gene assigned.
- H2O + alpha-Ribazole 5'-phosphate -> Phosphate + H+ + alpha-Ribazole in the cytosol. alpha-ribazole 5-phosphate phosphatase (EC 3.1.3.73), no gene assigned.